# Impdh2
Organism: Mus musculus (translated from human by orthology)
Identifier: P24547
Protein name: Inosine-5'-monophosphate dehydrogenase 2

Regulation collected from pathway and interaction resources:
- Phosphorylation at Ser122 by Cdk2 [HPRD, PhosphoSite, phosphoELM]